# Carbon fixation in photosynthetic organisms - Methylobacterium fujisawaense
KEGG pathway mfuj00710
Organism: Methylobacterium fujisawaense (Prokaryotes > Bacteria > Alphaproteobacteria > Methylobacterium)
Genes are placed on KEGG's reference pathway by orthology. The organism may not use every step.
Only part of this genome's gene assignments is listed here.
Class: Metabolism > Energy metabolism

CAM (Crassulacean acid metabolism), dark (module M00168, complete in this genome):
(1) Phosphoenolpyruvate + CO2 => Oxaloacetate. Orthophosphate + Oxaloacetate <=> H2O + Phosphoenolpyruvate + CO2 (R00345, EC 4.1.1.31). Catalysed by phosphoenolpyruvate carboxylase: ABC766_21040.
(2) Oxaloacetate => (S)-Malate. (S)-Malate + NAD+ <=> Oxaloacetate + NADH + H+ (R00342, EC 1.1.1.37). Catalysed by malate dehydrogenase: mdh (ABC766_04495).

Reductive pentose phosphate cycle (Calvin cycle) (module M00165, partly present):
(1) CO2 + D-Ribulose 1,5-bisphosphate => 3-Phospho-D-glycerate. Reaction R00024.
(2) 3-Phospho-D-glycerate => 3-Phospho-D-glyceroyl phosphate. Reaction R01512.
(3) 3-Phospho-D-glyceroyl phosphate => D-Glyceraldehyde 3-phosphate. D-Glyceraldehyde 3-phosphate + Orthophosphate + NAD+ <=> 3-Phospho-D-glyceroyl phosphate + NADH + H+ (R01061, EC 1.2.1.12). Catalysed by glyceraldehyde 3-phosphate dehydrogenase (phosphorylating): gap (ABC766_09890).
(4) D-Glyceraldehyde 3-phosphate <=> Glycerone phosphate (R01015, EC 5.3.1.1). Catalysed by triosephosphate isomerase (TIM): tpiA (ABC766_23980).
(5) D-Glyceraldehyde 3-phosphate + Glycerone phosphate => D-Fructose 1,6-bisphosphate. D-Fructose 1,6-bisphosphate <=> Glycerone phosphate + D-Glyceraldehyde 3-phosphate (R01068, EC 4.1.2.13). Catalysed by fructose-bisphosphate aldolase, class II: fba (ABC766_09910).
(6) D-Fructose 1,6-bisphosphate => D-Fructose 6-phosphate. D-Fructose 1,6-bisphosphate + H2O <=> D-Fructose 6-phosphate + Orthophosphate (R00762, EC 3.1.3.11). Catalysed by fructose-1,6-bisphosphatase II / sedoheptulose-1,7-bisphosphatase: glpX (ABC766_25720).
(7) D-Fructose 6-phosphate + D-Glyceraldehyde 3-phosphate => D-Erythrose 4-phosphate + D-Xylulose 5-phosphate. Reaction R01067.
(8) D-Erythrose 4-phosphate + Glycerone phosphate => Sedoheptulose 1,7-bisphosphate. Sedoheptulose 1,7-bisphosphate <=> Glycerone phosphate + D-Erythrose 4-phosphate (R01829, EC 4.1.2.13). Catalysed by fructose-bisphosphate aldolase, class II: fba.
(9) From the product of step 7: D-Erythrose 4-phosphate + D-Fructose 6-phosphate => Sedoheptulose 7-phosphate + D-Glyceraldehyde 3-phosphate. Reaction R08575.
(10) From the product of step 8: Sedoheptulose 1,7-bisphosphate => Sedoheptulose 7-phosphate. Sedoheptulose 1,7-bisphosphate + H2O <=> Sedoheptulose 7-phosphate + Orthophosphate (R01845, EC 3.1.3.11, 3.1.3.37). Catalysed by fructose-1,6-bisphosphatase II / sedoheptulose-1,7-bisphosphatase: glpX.
(11) Sedoheptulose 7-phosphate + D-Glyceraldehyde 3-phosphate => D-Ribose 5-phosphate + D-Xylulose 5-phosphate. Reaction R01641.
(12) D-Ribose 5-phosphate <=> D-Ribulose 5-phosphate (R01056, EC 5.3.1.6). Catalysed by ribose 5-phosphate isomerase A: rpiA (ABC766_26800).
(13) From the product of step 11: D-Xylulose 5-phosphate => D-Ribulose 5-phosphate. D-Ribulose 5-phosphate <=> D-Xylulose 5-phosphate (R01529, EC 5.1.3.1). Catalysed by ribulose-phosphate 3-epimerase: rpe (ABC766_21545).
(14) D-Ribulose 5-phosphate => D-Ribulose 1,5-bisphosphate. Reaction R01523.

Further reactions:
Pyruvate => Phosphoenolpyruvate. ATP + Pyruvate + Orthophosphate <=> AMP + Phosphoenolpyruvate + Diphosphate (R00206, EC 2.7.9.1). Catalysed by pyruvate, orthophosphate dikinase: ppdK (ABC766_26270).
Oxaloacetate => Phosphoenolpyruvate. ATP + Oxaloacetate <=> ADP + Phosphoenolpyruvate + CO2 (R00341, EC 4.1.1.49). Catalysed by phosphoenolpyruvate carboxykinase (ATP): ABC766_23770.

Modules complete in this genome:
CAM (Crassulacean acid metabolism), dark (M00168)
CAM (Crassulacean acid metabolism), light (M00169)
